Organism: Legionella donaldsonii. Proteins placed by automatic annotation (unreviewed entries).

Member: glycerol-3-phosphate dehydrogenase [NAD(P)(+)] (EC 1.1.1.94); glycerol-3-phosphate dehydrogenase (NAD(+)) (EC 1.1.1.8). Genes: gpsA (NCTC13292_02244, A0A378J6Y7)
  sn-glycerol 3-phosphate + NAD(+) = dihydroxyacetone phosphate + NADH + H(+) [RHEA:11092]
  sn-glycerol 3-phosphate + NADP(+) = dihydroxyacetone phosphate + NADPH + H(+) [RHEA:11096]

Pathway: glycerophospholipid metabolism (membrane lipid metabolism) in Legionella donaldsonii.
